Cofactor and Prosthetic Group Biosynthesis in Rhizobium oryziradicis N19
Subsystem of EMBL GEMs Rhizobium oryziradicis N19, a genome-scale metabolic model of Rhizobium oryziradicis N19. It holds 133 reactions and 115 genes.
The model file names no subsystems; reactions are grouped by the subsystem or pathway that their identifiers have in BiGG, VMH, KEGG or MetaCyc, so a group may be only a fragment of its pathway.

reaction | equation | compartment | EC | gene rule | PMID
ADCS: 4-amino-4-deoxychorismate synthase | Chorismate + L-Glutamine → 4-amino-4-deoxychorismate + L-Glutamate | cytosol | 2.6.1.85 | WP_075639578.1 | -
ADCL: 4-aminobenzoate synthase | 4-amino-4-deoxychorismate → 4-Aminobenzoate + H+ + Pyruvate | cytosol | 4.1.3.38 | WP_075639578.1 or WP_083638854.1 | -
DHPS2: Dihydropteroate synthase | 4-Aminobenzoate + 6-hydroxymethyl-dihydropterin pyrophosphate → Dihydropteroate + Diphosphate | cytosol | 2.5.1.15 | WP_083638909.1 | -
DHFS: Dihydrofolate synthase | ATP + Dihydropteroate + L-Glutamate → ADP + 7,8-Dihydrofolate + H+ + Phosphate | cytosol | 6.3.2.17 | WP_083638909.1 | -
DHFR: Dihydrofolate reductase | 7,8-Dihydrofolate + H+ + Nicotinamide adenine dinucleotide phosphate - reduced ⇌ Nicotinamide adenine dinucleotide phosphate + 5,6,7,8-Tetrahydrofolate | cytosol | 1.5.1.3 | WP_075640071.1 or WP_075640073.1 | -
DXPS: 1-deoxy-D-xylulose 5-phosphate synthase | Glyceraldehyde 3-phosphate + H+ + Pyruvate → CO2 + 1-deoxy-D-xylulose 5-phosphate | cytosol | 2.2.1.7 | WP_075638659.1 | -
DXPRIi: 1-deoxy-D-xylulose reductoisomerase | 1-deoxy-D-xylulose 5-phosphate + H+ + Nicotinamide adenine dinucleotide phosphate - reduced → 2-C-methyl-D-erythritol 4-phosphate + Nicotinamide adenine dinucleotide phosphate | cytosol | 1.1.1.267 | WP_075641519.1 | -
MEPCT: 2-C-methyl-D-erythritol 4-phosphate cytidylyltransferase | 2-C-methyl-D-erythritol 4-phosphate + CTP + H+ → 4-(cytidine 5'-diphospho)-2-C-methyl-D-erythritol + Diphosphate | cytosol | 2.7.7.60 | - | -
CDPMEK: 4-(cytidine 5'-diphospho)-2-C-methyl-D-erythritol kinase | 4-(cytidine 5'-diphospho)-2-C-methyl-D-erythritol + ATP → 2-phospho-4-(cytidine 5'-diphospho)-2-C-methyl-D-erythritol + ADP + H+ | cytosol | 2.7.1.148 | WP_075638689.1 | -
MECDPS: 2-C-methyl-D-erythritol 2,4-cyclodiphosphate synthase | 2-phospho-4-(cytidine 5'-diphospho)-2-C-methyl-D-erythritol → 2-C-methyl-D-erythritol 2,4-cyclodiphosphate + CMP | cytosol | 4.6.1.12 | WP_075640903.1 | -
MECDPDH2: 2C-methyl-D-erythritol 2,4 cyclodiphosphate dehydratase | 2-C-methyl-D-erythritol 2,4-cyclodiphosphate + Nicotinamide adenine dinucleotide - reduced → 1-hydroxy-2-methyl-2-(E)-butenyl 4-diphosphate + H2O + Nicotinamide adenine dinucleotide | cytosol | - | WP_075641614.1 or WP_075641852.1 | -
DMPPS: 1-hydroxy-2-methyl-2-(E)-butenyl 4-diphosphate reductase (dmpp) | H+ + 1-hydroxy-2-methyl-2-(E)-butenyl 4-diphosphate + Nicotinamide adenine dinucleotide - reduced → Dimethylallyl diphosphate + H2O + Nicotinamide adenine dinucleotide | cytosol | 1.17.1.2 | WP_075638630.1 or WP_075639245.1 | -
DMATT: Dimethylallyltranstransferase | Dimethylallyl diphosphate + Isopentenyl diphosphate → Geranyl diphosphate + Diphosphate | cytosol | 2.5.1.1 | WP_075641345.1 | -
GRTT: Geranyltranstransferase | Geranyl diphosphate + Isopentenyl diphosphate → Farnesyl diphosphate + Diphosphate | cytosol | 2.5.1.10 | WP_075641345.1 | -
HEMEOS: Heme O synthase | Farnesyl diphosphate + H2O + Protoheme → Heme O + Diphosphate | cytosol | 2.5.1.- | WP_075638634.1 | -
OCTDPS: Octaprenyl pyrophosphate synthase | Farnesyl diphosphate + 5 Isopentenyl diphosphate → All-trans-Octaprenyl diphosphate + 5 Diphosphate | cytosol | 2.5.1.90 | WP_075638911.1 | -
DHNAOT: 1,4-dihydroxy-2-naphthoate octaprenyltransferase | 1,4-Dihydroxy-2-naphthoate + All-trans-Octaprenyl diphosphate → 2-Demethylmenaquinone 8 + CO2 + H+ + Diphosphate | cytosol | - | - | -
AMMQT8_2: S-adenosylmethione:2-demethylmenaquinone methyltransferase | 2-Demethylmenaquinone 8 + S-Adenosyl-L-methionine → S-Adenosyl-L-homocysteine + H+ + Menaquinone 8 | cytosol | - | WP_075639350.1 or WP_075641957.1 | -
HBZOPT: Hydroxybenzoate octaprenyltransferase | 4-Hydroxybenzoate + All-trans-Octaprenyl diphosphate → 3-Octaprenyl-4-hydroxybenzoate + Diphosphate | cytosol | 2.5.1.39 | WP_075638907.1 | -
OPHBDC: Octaprenyl-hydroxybenzoate decarboxylase | 3-Octaprenyl-4-hydroxybenzoate + H+ → 2-Octaprenylphenol + CO2 | cytosol | 4.1.1.98 | - | -
OPHHX: 2-Octaprenylphenol hydroxylase | 2-Octaprenylphenol + 0.5 O2 → 2-Octaprenyl-6-hydroxyphenol | cytosol | - | WP_075639085.1 | -
UDCPDPS: Undecaprenyl diphosphate synthase | Farnesyl diphosphate + 8 Isopentenyl diphosphate → 8 Diphosphate + Undecaprenyl diphosphate | cytosol | 2.5.1, 2.5.1.31, 2.5.1. | WP_075640971.1 | -
IPDPS: 1-hydroxy-2-methyl-2-(E)-butenyl 4-diphosphate reductase (ipdp) | H+ + 1-hydroxy-2-methyl-2-(E)-butenyl 4-diphosphate + Nicotinamide adenine dinucleotide - reduced → H2O + Isopentenyl diphosphate + Nicotinamide adenine dinucleotide | cytosol | 1.17.1.2 | WP_075638630.1 or WP_075639245.1 | -
PDX5PS: Pyridoxine 5'-phosphate synthase | 1-deoxy-D-xylulose 5-phosphate + Nicotinamide adenine dinucleotide + O-Phospho-4-hydroxy-L-threonine → CO2 + H+ + 2 H2O + Nicotinamide adenine dinucleotide - reduced + Pyridoxine 5'-phosphate + Phosphate | cytosol | - | WP_075640094.1 and WP_075640462.1 | -
PDX5POi: Pyridoxine 5'-phosphate oxidase | O2 + Pyridoxine 5'-phosphate → Hydrogen peroxide + Pyridoxal 5'-phosphate | cytosol | 1.4.3.5 | WP_075638642.1 | -
ALATA_D2: D-alanine transaminase | D-Alanine + Pyridoxal 5'-phosphate → Pyridoxamine 5'-phosphate + Pyruvate | cytosol | - | WP_075640513.1 | -
HYPOE: Hypothetical enyme | H2O + Pyridoxamine 5'-phosphate → Phosphate + Pyridoxamine | cytosol | 3.1.3.74 | - | -
PYDAMK: Pyridoxamine kinase | ATP + Pyridoxamine → ADP + H+ + Pyridoxamine 5'-phosphate | cytosol | 2.7.1.35 | WP_075641324.1 | -
PYAM5PO: Pyridoxamine 5'-phosphate oxidase | H2O + O2 + Pyridoxamine 5'-phosphate → Hydrogen peroxide + Ammonium + Pyridoxal 5'-phosphate | cytosol | 1.4.3.5 | WP_075638642.1 | -
ALATA_L2: Alanine transaminase | L-Alanine + Pyridoxal 5'-phosphate → Pyridoxamine 5'-phosphate + Pyruvate | cytosol | - | WP_075640513.1 | -
THZPSN: Thiazole phosphate synthesis | ATP + L-Cysteine + 1-deoxy-D-xylulose 5-phosphate + L-Tyrosine → 4-Methyl-5-(2-phosphoethyl)-thiazole + L-Alanine + AMP + CO2 + H+ + H2O + Diphosphate + 4-Hydroxy-benzyl alcohol | cytosol | - | WP_075638154.1 or WP_075639781.1 | -
TMPPP: Thiamine-phosphate diphosphorylase | 2-Methyl-4-amino-5-hydroxymethylpyrimidine diphosphate + 4-Methyl-5-(2-phosphoethyl)-thiazole + H+ → Diphosphate + Thiamin monophosphate | cytosol | 2.5.1.3 | WP_075638153.1 | -
TMPK: Thiamine-phosphate kinase | ATP + Thiamin monophosphate → ADP + Thiamine diphosphate | cytosol | 2.7.4.16 | - | -
GLUCYS: Gamma-glutamylcysteine synthetase | ATP + L-Cysteine + L-Glutamate → ADP + Gamma-L-Glutamyl-L-cysteine + H+ + Phosphate | cytosol | 6.3.2.2 | - | -
GTHS: Glutathione synthetase | ATP + Gamma-L-Glutamyl-L-cysteine + Glycine → ADP + Reduced glutathione + H+ + Phosphate | cytosol | 6.3.2.3 | WP_075639100.1 | -
FALGTHLs: Formaldehyde glutathione ligase (spontaneous) | Formaldehyde + Reduced glutathione ⇌ Hydroxymethylglutathione | cytosol | 4.4.1.22 | none (spontaneous) | -
FALDH2: Formaldehyde dehydrogenase | Hydroxymethylglutathione + Nicotinamide adenine dinucleotide ⇌ S-Formylglutathione + H+ + Nicotinamide adenine dinucleotide - reduced | cytosol | 1.1.1, 1.1.1.284 | WP_075640959.1 | -
SFGTHi: S-Formylglutathione hydralase | S-Formylglutathione + H2O → Formate + Reduced glutathione + H+ | cytosol | 3.1.2.12 | WP_075640962.1 | -
GTHOr: Glutathione oxidoreductase | Oxidized glutathione + H+ + Nicotinamide adenine dinucleotide phosphate - reduced ⇌ 2 Reduced glutathione + Nicotinamide adenine dinucleotide phosphate | cytosol | 1.8.1.7 | WP_075641001.1 | -
GLUTRS: Glutamyl-tRNA synthetase | ATP + L-Glutamate + TRNA (Glu) → AMP + L-Glutamyl-tRNA(Glu) + Diphosphate | cytosol | 6.1.1.24 | WP_075637837.1 or WP_075641573.1 | -
GLUTRR: Glutamyl-tRNA reductase | L-Glutamyl-tRNA(Glu) + H+ + Nicotinamide adenine dinucleotide phosphate - reduced → L-Glutamate 1-semialdehyde + Nicotinamide adenine dinucleotide phosphate + TRNA (Glu) | cytosol | 1.2.1.70 | - | -
G1SAT: Glutamate-1-semialdehyde aminotransferase | L-Glutamate 1-semialdehyde ⇌ 5-Amino-4-oxopentanoate | cytosol | 5.4.3.8 | WP_075637731.1 | -
PPBNGS: Porphobilinogen synthase | 2 5-Amino-4-oxopentanoate → H+ + 2 H2O + Porphobilinogen | cytosol | 4.2.1.24 | WP_075640509.1 | -
HMBS: Hydroxymethylbilane synthase | H2O + 4 Porphobilinogen → Hydroxymethylbilane + 4 Ammonium | cytosol | 4.3.1.8 | - | -
UPP3S: Uroporphyrinogen-III synthase | Hydroxymethylbilane → H2O + Uroporphyrinogen III | cytosol | 4.2.1.75 | WP_075640834.1 | -
UPP3MT: Uroporphyrinogen methyltransferase | 2 S-Adenosyl-L-methionine + Uroporphyrinogen III → 2 S-Adenosyl-L-homocysteine + Dihydrosirohydrochlorin + H+ | cytosol | 2.1.1.107 | WP_075640834.1 or WP_075640895.1 | -
SHCHD2: Sirohydrochlorin dehydrogenase (NAD) | Dihydrosirohydrochlorin + Nicotinamide adenine dinucleotide → H+ + Nicotinamide adenine dinucleotide - reduced + Sirohydrochlorin | cytosol | 1.3.1.76 | WP_075640834.1 or WP_075640895.1 | -
SHCHF: Sirohydrochlorin ferrochelatase | Fe2+ + Sirohydrochlorin → 3 H+ + Siroheme | cytosol | 4.99.1.4 | WP_075640834.1 or WP_075640895.1 | -
UPPDC1: Uroporphyrinogen decarboxylase (uroporphyrinogen III) | 4 H+ + Uroporphyrinogen III → 4 CO2 + Coproporphyrinogen III | cytosol | 4.1.1.37 | WP_075641308.1 | -
CPPPGO: Coproporphyrinogen oxidase (O2 required) | Coproporphyrinogen III + 2 H+ + O2 → 2 CO2 + 2 H2O + Protoporphyrinogen IX | cytosol | 1.3.3.3 | WP_075639846.1 | -
PPPGO: Protoporphyrinogen oxidase (aerobic) | 1.5 O2 + Protoporphyrinogen IX → 3 H2O + Protoporphyrin | cytosol | 1.3.3.4 | WP_075641309.1 or WP_075641596.1 | -
FCLT: Ferrochelatase | Fe2+ + Protoporphyrin → 2 H+ + Protoheme | cytosol | 4.99.1.1 | WP_075639572.1 | -
CPPPGO2: Oxygen Independent coproporphyrinogen-III oxidase | 2 S-Adenosyl-L-methionine + Coproporphyrinogen III → 2 CO2 + 2 5'-Deoxyadenosine + 2 L-Methionine + Protoporphyrinogen IX | cytosol | 1.3.99.22 | WP_075639074.1 or WP_075640704.1 | -
5DOAN: 5'-deoxyadenosine nuclosidase | 5'-Deoxyadenosine + H2O → 5'-deoxyribose + Adenine | cytosol | - | WP_075639123.1 | -
OHPBAT: O-Phospho-4-hydroxy-L-threonine:2-oxoglutarate aminotransferase | L-Glutamate + 2-Oxo-3-hydroxy-4-phosphobutanoate ⇌ 2-Oxoglutarate + O-Phospho-4-hydroxy-L-threonine | cytosol | 2.6.1.52 | - | -
4HTHRS: 4-Hydroxy-L-threonine synthase | H2O + O-Phospho-4-hydroxy-L-threonine → 4-Hydroxy-L-threonine + Phosphate | cytosol | 4.2.3.1 | WP_075638883.1 | -
4HTHRK: 4-Hydroxy-L-threonine kinase | 4-Hydroxy-L-threonine + ATP → ADP + H+ + O-Phospho-4-hydroxy-L-threonine | cytosol | 2.7.1 | - | -
AMMQLT8: S-adenosylmethione:2-demthylmenaquinole methyltransferase (menaquinone 8) | 2-Demethylmenaquinol 8 + S-Adenosyl-L-methionine → S-Adenosyl-L-homocysteine + H+ + Menaquinol 8 | cytosol | 2.1.1.163 | WP_075639350.1 or WP_075639989.1 | -
AMPMS: 4-amino-2-methyl-5-phosphomethylpyrimidine synthetase | 5-amino-1-(5-phospho-D-ribosyl)imidazole + H2O → 4-Amino-2-methyl-5-phosphomethylpyrimidine + 2 Formate + 4 H+ | cytosol | - | WP_075638157.1 | -
PMPK: Phosphomethylpyrimidine kinase | 4-Amino-2-methyl-5-phosphomethylpyrimidine + ATP → 2-Methyl-4-amino-5-hydroxymethylpyrimidine diphosphate + ADP | cytosol | 2.7.4.7 | WP_075639352.1 | -
AMPMS2: 4-amino-2-methyl-5-phosphomethylpyrimidine synthetase | 5-amino-1-(5-phospho-D-ribosyl)imidazole + H2O + Nicotinamide adenine dinucleotide → 4-Amino-2-methyl-5-phosphomethylpyrimidine + 2 Formate + 3 H+ + Nicotinamide adenine dinucleotide - reduced | cytosol | - | WP_075638157.1 | -
BTS2: Biotin synthase (ala-L producing) | L-Cysteine + Dethiobiotin → L-Alanine + Biotin + 2 H+ | cytosol | - | WP_075639923.1 | -
BTS3r: Biotin synthase | Dethiobiotin + 2 Sulfur ⇌ Biotin + Hydrogen sulfide | cytosol | 2.8.1.6 | - | -
BTS4: Biotin synthase | S-Adenosyl-L-methionine + Dethiobiotin + Sulfur → Biotin + 5'-Deoxyadenosine + H+ + L-Methionine | cytosol | 2.8.1.6 | WP_075639923.1 | -
CPMPS: Cyclic pyranopterin monophosphate synthase | GTP + H2O → Cyclic pyranopterin monophosphate + Diphosphate | cytosol | 4.1.99.18 | - | -
MPTS: Molybdopterin synthase | Cyclic pyranopterin monophosphate + Cu2+ + 2 MoaD Protein with thiocarboxylate → 5 H+ + 2 MoaD Protein with carboxylate + Molybdopterin | cytosol | - | WP_075640474.1 and WP_075640475.1 | -
MPTSS: Molybdopterin synthase sulfurylase | ATP + H+ + MoaD Protein with carboxylate → MoaD Protein with bound AMP + Diphosphate | cytosol | - | - | -
MOADSUx: MoaD sulfuration (nadh, assumed) | IscS with bound sulfur + MoaD Protein with bound AMP + Nicotinamide adenine dinucleotide - reduced → AMP + IscS sulfur acceptor protein + MoaD Protein with thiocarboxylate + Nicotinamide adenine dinucleotide | cytosol | - | - | -
ICYSDS: ISC Cysteine desulfuration | L-Cysteine + IscS sulfur acceptor protein → L-Alanine + IscS with bound sulfur | cytosol | - | WP_075641129.1 | -
MPTAT: Molybdopterin adenylyltransferase | ATP + H+ + Molybdopterin → Adenylated molybdopterin + Diphosphate | cytosol | 2.7.7.75 | WP_075638690.1 or WP_075639529.1 | -
BMOCOS: Bis-molybdenum cofactor synthase | Molybdenum cofactor + Adenylated molybdopterin → AMP + Bis-molybdenum cofactor + Cu2+ | cytosol | - | WP_075640817.1 or WP_083638786.1 | -
BMOGDS1: Bis-molybdopterin guanine dinucleotide synthase (single GDP) | Bis-molybdenum cofactor + GTP + H+ → Bis-molybdopterin mono-guanine dinucleotide + Diphosphate | cytosol | - | WP_083638894.1 or (WP_075640728.1 and WP_083638894.1) | -
BMOGDS2: Bis-molybdopterin guanine dinucleotide synthase | Bis-molybdopterin mono-guanine dinucleotide + GTP + H+ → Bis-molybdopterin guanine dinucleotide + Diphosphate | cytosol | - | WP_083638894.1 or (WP_075640728.1 and WP_083638894.1) | -
MOCOS: Molybdenum cofactor synthase | 2 H+ + Molybdate + Adenylated molybdopterin → AMP + Cu2+ + H2O + Molybdenum cofactor | cytosol | - | WP_075640817.1 or WP_083638786.1 | -
DB4PS: 3,4-Dihydroxy-2-butanone-4-phosphate synthase | D-Ribulose 5-phosphate → 3,4-dihydroxy-2-butanone 4-phosphate + Formate + H+ | cytosol | 4.1.99.12 | WP_075638646.1 | -
RBFSa: Riboflavin synthase | 4-(1-D-Ribitylamino)-5-aminouracil + 3,4-dihydroxy-2-butanone 4-phosphate → 6,7-Dimethyl-8-(1-D-ribityl)lumazine + 2 H2O + Phosphate | cytosol | 2.5.1.78 | WP_075640518.1 | -
RBFSb: Riboflavin synthase | 2 6,7-Dimethyl-8-(1-D-ribityl)lumazine → 4-(1-D-Ribitylamino)-5-aminouracil + Riboflavin | cytosol | 2.5.1.9 | WP_075638258.1 or WP_075640516.1 | -
FLVR: Flavin reductase | H+ + Nicotinamide adenine dinucleotide phosphate - reduced + Riboflavin → Nicotinamide adenine dinucleotide phosphate + Reduced riboflavin | cytosol | 1.5.1.41 | WP_075638559.1 | -
RBFK: Riboflavin kinase | ATP + Riboflavin → ADP + FMN + H+ | cytosol | 2.7.1.26 | WP_075638206.1 | -
FMNAT: FMN adenylyltransferase | ATP + FMN + H+ → Flavin adenine dinucleotide oxidized + Diphosphate | cytosol | 2.7.7.2 | WP_075638206.1 | -
FMNRx: FMN reductase | FMN + H+ + Nicotinamide adenine dinucleotide - reduced → Reduced FMN + Nicotinamide adenine dinucleotide | cytosol | 1.5.1.42 | WP_075637677.1 or WP_075639445.1 | -
FMNRx2: FMN reductase | FMN + H+ + Nicotinamide adenine dinucleotide phosphate - reduced → Reduced FMN + Nicotinamide adenine dinucleotide phosphate | cytosol | 1.5.1.39 | WP_075637677.1 | -
DHNCOAS: 1,4-dihydroxy-2-napthoyl-CoA synthase | H+ + O-Succinylbenzoyl-CoA → 1,4-dihydroxy-2-napthoyl-CoA + H2O | cytosol | - | - | -
DHNCOAT: 1,4-dihydroxy-2-napthoyl-CoA thioesterase | 1,4-dihydroxy-2-napthoyl-CoA + H2O → Coenzyme A + 1,4-Dihydroxy-2-naphthoate + H+ | cytosol | - | WP_075639624.1 | -
E4PD: Erythrose 4-phosphate dehydrogenase | D-Erythrose 4-phosphate + H2O + Nicotinamide adenine dinucleotide ⇌ 4-Phospho-D-erythronate + 2 H+ + Nicotinamide adenine dinucleotide - reduced | cytosol | 1.2.1.72 | WP_075639610.1 | -
PERD: Erythronate 4-phosphate (4per) dehydrogenase | 4-Phospho-D-erythronate + Nicotinamide adenine dinucleotide ⇌ H+ + Nicotinamide adenine dinucleotide - reduced + 2-Oxo-3-hydroxy-4-phosphobutanoate | cytosol | 1.1.1.290 | - | -
GDPDPK: GDP diphosphokinase | ATP + GDP → AMP + H+ + Guanosine 3',5'-bis(diphosphate) | cytosol | 2.7.6.5 | WP_075640411.1 | -
PPGPPDP: Guanosine-3',5'-bis(diphosphate) 3'-diphosphatase | H2O + Guanosine 3',5'-bis(diphosphate) → GDP + Diphosphate | cytosol | 3.1.7.2 | WP_075640411.1 or WP_075640897.1 | -
GTHRDHpp: Glutathione hydralase (periplasmic) | Reduced glutathione + H2O → Cys-Gly + L-Glutamate | periplasm | 3.4.19, 3.4.19.13 | WP_075641949.1 or WP_083638717.1 | -
GTPCI: GTP cyclohydrolase I | GTP + H2O → 2-Amino-4-hydroxy-6-(erythro-1,2,3-trihydroxypropyl)dihydropteridine triphosphate + Formate + H+ | cytosol | 3.5.4.16 | WP_075639828.1 or WP_075641038.1 or WP_083638753.1 | -
DNTPPA: Dihydroneopterin triphosphate pyrophosphatase | 2-Amino-4-hydroxy-6-(erythro-1,2,3-trihydroxypropyl)dihydropteridine triphosphate + H2O → Dihydroneopterin monophosphate + H+ + Diphosphate | cytosol | 3.6.1.67 | WP_075638363.1 or WP_075639626.1 or WP_075640424.1 or WP_075640771.1 or WP_075641365.1 or WP_075641584.1 | -
DNMPPA: Dihydroneopterin monophosphate dephosphorylase | Dihydroneopterin monophosphate + H2O → Dihydroneopterin + Phosphate | cytosol | 3.6.1.- | WP_075638363.1 or WP_075640771.1 or WP_075641365.1 | -
DHNPA2r: Dihydroneopterin aldolase reversible | Dihydroneopterin ⇌ 6-hydroxymethyl dihydropterin + Glycolaldehyde | cytosol | 4.1.2.25 | - | -
HPPK2: 6-hydroxymethyl-dihydropterin pyrophosphokinase | 6-hydroxymethyl dihydropterin + ATP → 6-hydroxymethyl-dihydropterin pyrophosphate + AMP + H+ | cytosol | 2.7.6.3 | WP_075641011.1 | -
GTPCII2: GTP cyclohydrolase II (25drapp) | GTP + 3 H2O → 2,5-Diamino-6-(ribosylamino)-4-(3H)-pyrimidinone 5'-phosphate + Formate + 2 H+ + Diphosphate | cytosol | 3.5.4.25 | WP_075638285.1 or WP_075638646.1 | -
DHPPDA2: Diaminohydroxyphosphoribosylaminopryrimidine deaminase (25drapp) | 2,5-Diamino-6-(ribosylamino)-4-(3H)-pyrimidinone 5'-phosphate + H+ + H2O → 5-Amino-6-(5'-phosphoribosylamino)uracil + Ammonium | cytosol | 3.5.4.26 | WP_075640515.1 | -
APRAUR: 5-amino-6-(5-phosphoribosylamino)uracil reductase | 5-Amino-6-(5'-phosphoribosylamino)uracil + H+ + Nicotinamide adenine dinucleotide phosphate - reduced → 5-Amino-6-(5'-phosphoribitylamino)uracil + Nicotinamide adenine dinucleotide phosphate | cytosol | 1.1.1.193 | WP_075640515.1 | -
PMDPHT: Pyrimidine phosphatase | 5-Amino-6-(5'-phosphoribitylamino)uracil + H2O → 4-(1-D-Ribitylamino)-5-aminouracil + Phosphate | cytosol | 3.1.3.- | - | -
GTPDPK: GTP diphosphokinase | ATP + GTP → AMP + Guanosine 3'-diphosphate 5'-triphosphate + H+ | cytosol | 2.7.6.5 | WP_075640411.1 | -
GDPTPDP: Guanosine 3'-diphosphate 5'-triphosphate 3'-diphosphatase | Guanosine 3'-diphosphate 5'-triphosphate + H2O → GTP + Diphosphate | cytosol | 3.1.7.2 | WP_075640897.1 | -
HMPK1: Hydroxymethylpyrimidine kinase (ATP) | 4-Amino-5-hydroxymethyl-2-methylpyrimidine + ATP → 4-Amino-2-methyl-5-phosphomethylpyrimidine + ADP + H+ | cytosol | 2.7.1.49 | WP_075639352.1 or WP_075641324.1 | -
ICHORS: Isochorismate synthase | Chorismate ⇌ Isochorismate | cytosol | 5.4.4.2 | - | -
ICHORT: Isochorismatase | H2O + Isochorismate → 2,3-Dihydro-2,3-dihydroxybenzoate + Pyruvate | cytosol | 3.3.2.1 | WP_075638032.1 | -
DHBD: 2,3-dihydro-2,3-dihydroxybenzoate dehydrogenase | 2,3-Dihydro-2,3-dihydroxybenzoate + Nicotinamide adenine dinucleotide ⇌ 2,3-Dihydroxybenzoate + H+ + Nicotinamide adenine dinucleotide - reduced | cytosol | 1.3.1.28 | WP_075637529.1 | -
DHBS: 2,3-dihydroxybenzoate adenylate synthase | 2,3-Dihydroxybenzoate + ATP + H+ → (2,3-Dihydroxybenzoyl)adenylate + Diphosphate | cytosol | 2.7.7.58 | - | -
ENTCS: Enterochelin synthase | 3 (2,3-Dihydroxybenzoyl)adenylate + 3 L-seryl-AMP → 6 AMP + Enterochelin + 9 H+ | cytosol | - | WP_075638201.1 | -
LIPOCT: Lipoyl(octanoyl) transferase | H+ + Octanoyl-ACP (n-C8:0ACP) → Acyl carrier protein + Octanoate (protein bound) | cytosol | - | WP_075640698.1 | -
LIPOS: Lipoate synthase | [4Fe-4S] iron-sulfur cluster + 2 S-Adenosyl-L-methionine + H+ + Nicotinamide adenine dinucleotide + Octanoate (protein bound) → [2Fe-2S] iron-sulfur cluster + 2 5'-Deoxyadenosine + 2 Fe2+ + Lipoate (protein bound) + 2 L-Methionine + Nicotinamide adenine dinucleotide - reduced | cytosol | - | WP_075640910.1 | -
BTS5: Biotin synthase | [2Fe-2S] iron-sulfur cluster + S-Adenosyl-L-methionine + Dethiobiotin → [2Fe-1S] desulfurated iron-sulfur cluster + Biotin + 5'-Deoxyadenosine + H+ + L-Methionine | cytosol | - | WP_075639923.1 | -
S2FE2SR: SUF [2Fe-2S] regeneration | [2Fe-1S] desulfurated iron-sulfur cluster + ATP + H2O + SufBCD scaffold complex + SufSE with bound sulfur → ADP + 5 H+ + Phosphate + SufBCD with bound [2Fe-2S] cluster + SufSE sulfur acceptor complex | cytosol | - | WP_075638501.1 and WP_075640801.1 and WP_075640802.1 and WP_075640803.1 and WP_075640804.1 | -
S2FE2SS2: SUF [2Fe-2S] Synthesis II | ATP + Flavin adenine dinucleotide reduced + 2 Fe2+ + H2O + SufBCD with bound [2Fe-2S] cluster + 2 SufSE with bound sulfur → ADP + Flavin adenine dinucleotide oxidized + 7 H+ + Phosphate + SufBCD with two bound [2Fe-2S] clusters + 2 SufSE sulfur acceptor complex | cytosol | - | - | -
S4FE4SR: SUF [4Fe-4S] Reduction | Flavin adenine dinucleotide reduced + 2 H+ + SufBCD with two bound [2Fe-2S] clusters → Flavin adenine dinucleotide oxidized + SufBCD with bound [4Fe-4S] cluster | cytosol | - | WP_075640801.1 and WP_075640802.1 and WP_075640803.1 | -
S4FE4ST: SUF [4Fe-4S] Transfer | 4 H+ + SufBCD with bound [4Fe-4S] cluster → [4Fe-4S] iron-sulfur cluster + SufBCD scaffold complex | cytosol | - | WP_075640801.1 and WP_075640802.1 and WP_075640803.1 and WP_075640805.1 | -
SCYSDS: SUF Cysteine desulfuration | L-Cysteine + SufSE sulfur acceptor complex → L-Alanine + SufSE with bound sulfur | cytosol | - | WP_075638501.1 and WP_075640804.1 | -
S2FE2ST: SUF [2Fe-2S] Transfer | 4 H+ + SufBCD with bound [2Fe-2S] cluster → [2Fe-2S] iron-sulfur cluster + SufBCD scaffold complex | cytosol | - | WP_075640801.1 and WP_075640802.1 and WP_075640803.1 and WP_075640805.1 | -
MOHMT: 3-methyl-2-oxobutanoate hydroxymethyltransferase | 3-Methyl-2-oxobutanoate + H2O + 5,10-Methylenetetrahydrofolate → 2-Dehydropantoate + 5,6,7,8-Tetrahydrofolate | cytosol | 2.1.2.11 | WP_075640042.1 | -
DPR: 2-dehydropantoate 2-reductase | 2-Dehydropantoate + H+ + Nicotinamide adenine dinucleotide phosphate - reduced → Nicotinamide adenine dinucleotide phosphate + (R)-Pantoate | cytosol | 1.1.1.169 | WP_075640102.1 | -
PANTS: Pantothenate synthase | Beta-Alanine + ATP + (R)-Pantoate → AMP + H+ + (R)-Pantothenate + Diphosphate | cytosol | 6.3.2.1 | WP_075640043.1 | -
PNTK: Pantothenate kinase | ATP + (R)-Pantothenate → D-4'-Phosphopantothenate + ADP + H+ | cytosol | 2.7.1.33 | WP_075641274.1 | -
PPNCL2: Phosphopantothenate-cysteine ligase | D-4'-Phosphopantothenate + CTP + L-Cysteine → N-((R)-4-Phosphopantothenoyl)-L-cysteine + CMP + H+ + Diphosphate | cytosol | 6.3.2.5 | WP_075639086.1 | -
PPCDC: Phosphopantothenoylcysteine decarboxylase | N-((R)-4-Phosphopantothenoyl)-L-cysteine + H+ → CO2 + Pantetheine 4'-phosphate | cytosol | 4.1.1.36 | WP_075639086.1 | -
PTPATi: Pantetheine-phosphate adenylyltransferase | ATP + H+ + Pantetheine 4'-phosphate → Dephospho-CoA + Diphosphate | cytosol | 2.7.7.3 | WP_075640939.1 | -
DPCOAK: Dephospho-CoA kinase | ATP + Dephospho-CoA → ADP + Coenzyme A + H+ | cytosol | 2.7.1.24 | WP_075641304.1 | -
NADDP: NAD diphosphatase | H2O + Nicotinamide adenine dinucleotide → AMP + 2 H+ + NMN | cytosol | 3.6.1.9 | WP_075639271.1 or WP_075640025.1 | -
NMNAT: Nicotinamide-nucleotide adenylyltransferase | ATP + H+ + NMN → Nicotinamide adenine dinucleotide + Diphosphate | cytosol | 2.7.7.18 | WP_075641389.1 | -
NADK: NAD kinase | ATP + Nicotinamide adenine dinucleotide → ADP + H+ + Nicotinamide adenine dinucleotide phosphate | cytosol | 2.7.1.23 | WP_075640615.1 | -
NADS1: NAD synthase (nh3) | ATP + Deamino-NAD+ + Ammonium → AMP + H+ + Nicotinamide adenine dinucleotide + Diphosphate | cytosol | 6.3.1.5 | WP_075638897.1 or WP_075640709.1 | -
NNAM: Nicotinamidase | H2O + Nicotinamide → Nicotinate + Ammonium | cytosol | 3.5.1.19 | WP_075638032.1 or WP_075639992.1 or WP_075640354.1 | -
NAMNPP: Nicotinic acid mononucleotide pyrophosphorylase | ATP + H2O + Nicotinate + 5-Phospho-alpha-D-ribose 1-diphosphate → ADP + Nicotinate D-ribonucleotide + Phosphate + Diphosphate | cytosol | 6.3.4.21 | WP_075639171.1 | -
PYDXK: Pyridoxal kinase | ATP + Pyridoxal → ADP + H+ + Pyridoxal 5'-phosphate | cytosol | 2.7.1.35 | WP_075641324.1 | -
PYDXNK: Pyridoxine kinase | ATP + Pyridoxine → ADP + H+ + Pyridoxine 5'-phosphate | cytosol | 2.7.1.35 | WP_075641324.1 | -
SERASr: (L-seryl)adenylate synthase | ATP + H+ + L-Serine ⇌ Diphosphate + L-seryl-AMP | cytosol | - | WP_075640865.1 | -
TMK: Thiamine kinase | ATP + Thiamin → ADP + H+ + Thiamin monophosphate | cytosol | 2.7.1.89 | - | -

Genes: WP_075638883.1, WP_075639123.1, WP_075639578.1, WP_083638854.1, WP_075640513.1, WP_075639350.1, WP_075639989.1, WP_075641957.1, WP_075638157.1, WP_075640515.1, WP_075640817.1, WP_083638786.1, WP_083638894.1, WP_075640728.1, WP_075639923.1, WP_075638689.1, WP_075639846.1, WP_075639074.1, WP_075640704.1, WP_075638646.1, WP_075637529.1, WP_075640071.1, WP_075640073.1, WP_083638909.1, WP_075639624.1, WP_075641345.1, WP_075638630.1, WP_075639245.1, WP_075638363.1, WP_075640771.1, WP_075641365.1, WP_075639626.1, WP_075640424.1, WP_075641584.1, WP_075641304.1, WP_075640102.1, WP_075641519.1, WP_075638659.1, WP_075639610.1, WP_075638201.1, WP_075640959.1, WP_075639572.1, WP_075638559.1, WP_075638206.1, WP_075637677.1, WP_075639445.1, WP_075637731.1, WP_075640411.1, WP_075640897.1, WP_075637837.1, WP_075641573.1, WP_075641001.1, WP_075641949.1, WP_083638717.1, WP_075639100.1, WP_075639828.1, WP_075641038.1, WP_083638753.1, WP_075638285.1, WP_075638907.1, WP_075638634.1, WP_075639352.1, WP_075641324.1, WP_075641011.1, WP_075638032.1, WP_075641129.1, WP_075640698.1, WP_075640910.1, WP_075641614.1, WP_075641852.1, WP_075640903.1, WP_075640042.1, WP_075638690.1, WP_075639529.1, WP_075640474.1, WP_075640475.1, WP_075639271.1, WP_075640025.1, WP_075640615.1, WP_075638897.1, WP_075640709.1, WP_075639171.1, WP_075641389.1, WP_075639992.1, WP_075640354.1, WP_075638911.1, WP_075639085.1, WP_075640043.1, WP_075638642.1, WP_075640094.1, WP_075640462.1, WP_075641274.1, WP_075640509.1, WP_075639086.1, WP_075641309.1, WP_075641596.1, WP_075640939.1, WP_075640518.1, WP_075638258.1, WP_075640516.1, WP_075638501.1, WP_075640801.1, WP_075640802.1, WP_075640803.1, WP_075640804.1, WP_075640805.1, WP_075640865.1, WP_075640962.1, WP_075640834.1, WP_075640895.1, WP_075638154.1, WP_075639781.1, WP_075638153.1, WP_075640971.1, WP_075641308.1